Hexose metabolism in Tetranychus urticae

Class: Carbohydrate metabolism. Proteins placed by automatic annotation (unreviewed entries).

Member: aldose 1-epimerase (EC 5.1.3.3). Genes: 107371462 (T1JUX2), 107371856 (T1JUZ7)
  alpha-D-glucose = beta-D-glucose [RHEA:10264]
  alpha-D-galactose = beta-D-galactose [RHEA:28675]
Member: hexokinase (EC 2.7.1.1); glucokinase (EC 2.7.1.2). Genes: 107360746 (T1K546)
  D-glucose + ATP = D-glucose 6-phosphate + ADP + H(+) [RHEA:17825]
  a D-hexose + ATP = a D-hexose 6-phosphate + ADP + H(+) [RHEA:22740]
  D-fructose + ATP = D-fructose 6-phosphate + ADP + H(+) [RHEA:16125]
Member: hexokinase (EC 2.7.1.1); glucokinase (EC 2.7.1.2). Genes: tetur02g00300 (T1JUB3), 107367269 (T1KU36)
  D-glucose + ATP = D-glucose 6-phosphate + ADP + H(+) [RHEA:17825]
  a D-hexose + ATP = a D-hexose 6-phosphate + ADP + H(+) [RHEA:22740]
  D-fructose + ATP = D-fructose 6-phosphate + ADP + H(+) [RHEA:16125]
  D-mannose + ATP = D-mannose 6-phosphate + ADP + H(+) [RHEA:11028]
